IFT172: predicted functional interactions
Reactome functional interaction network. Organism: Homo sapiens.

IFT172 has a predicted functional interaction (classifier score) with CEP164 (0.88), IFT70A (0.88), LCA5 (0.89).